Organism: Romboutsia weinsteinii. Proteins placed by automatic annotation (unreviewed entries).

Member: phosphatidylglycerol--prolipoprotein diacylglyceryl transferase (EC 2.5.1.145). Genes: lgt (CHL78_005015, A0A371J716)
  L-cysteinyl-[prolipoprotein] + a 1,2-diacyl-sn-glycero-3-phospho-(1'-sn-glycerol) = an S-1,2-diacyl-sn-glyceryl-L-cysteinyl-[prolipoprotein] + sn-glycerol 1-phosphate + H(+) [RHEA:56712]

Pathway: lipoprotein biosynthesis (diacylglyceryl transfer) (protein modification) in Romboutsia weinsteinii.
